Organism: Thiocystis violascens DSM 198. Proteins placed by automatic annotation (unreviewed entries).

Member: thymidylate synthase (EC 2.1.1.45). Genes: thyA (Thivi_4329, I3YGM1)
  dUMP + (6R)-5,10-methylene-5,6,7,8-tetrahydrofolate = 7,8-dihydrofolate + dTMP [RHEA:12104]

Pathway: dTTP biosynthesis (pyrimidine metabolism) in Thiocystis violascens DSM 198.
